UMP biosynthesis via salvage pathway in Volvox reticuliferus

Class: Pyrimidine metabolism. Proteins placed by automatic annotation (unreviewed entries).

Sub-pathway: UMP from uridine
Step 1 of 1: uridine/cytidine kinase (EC 2.7.1.48). Genes: Vretifemale_20160 (A0A8J4D0J4), Vretifemale_5110 (A0A8J4GAJ9)
  cytidine + ATP = CMP + ADP + H(+) [RHEA:24674]
  uridine + ATP = UMP + ADP + H(+) [RHEA:16825]

Not placed at a step:
Other members. Genes: Vretifemale_4387 (A0A8J4DC92)
